Hexose metabolism in Serinicoccus chungangensis

Class: Carbohydrate metabolism. Proteins placed by automatic annotation (unreviewed entries).

Member: aldose 1-epimerase (EC 5.1.3.3). Genes: AVL62_13365 (A0A0W8IBT0)
  alpha-D-glucose = beta-D-glucose [RHEA:10264]
